A KEGG organism pathway
Organism: Mesorhizobium jarvisii (Prokaryotes > Bacteria > Alphaproteobacteria > Mesorhizobium)
Derived from the reference map by orthology, which does not show that the pathway is active here.

[Genes]
EB229_08510: 16S ribosomal RNA [K01977]
EB229_08555: 16S ribosomal RNA [K01977]
EB229_08525: 23S ribosomal RNA [K01980]
EB229_08570: 23S ribosomal RNA [K01980]
rrf (EB229_08530): 5S ribosomal RNA [K01985]
rrf (EB229_08575): 5S ribosomal RNA [K01985]
EB229_35910: hypothetical protein [K02966]
EB229_01505: 30S ribosomal protein S1 [K02945]
rpsB (EB229_22420): 30S ribosomal protein S2 [K02967]
EB229_23670: 30S ribosomal protein S3 [K02982]
EB229_24685: 30S ribosomal protein S4 [K02986]
EB229_23615: 30S ribosomal protein S5 [K02988]
EB229_27290: 30S ribosomal protein S6 [K02990]
EB229_23720: 30S ribosomal protein S7 [K02992]
EB229_23630: 30S ribosomal protein S8 [K02994]
EB229_25400: 30S ribosomal protein S9 [K02996]
EB229_23705: 30S ribosomal protein S10 [K02946]
EB229_23585: 30S ribosomal protein S11 [K02948]
EB229_23725: 30S ribosomal protein S12 [K02950]
EB229_23590: 30S ribosomal protein S13 [K02952]
EB229_23635: 30S ribosomal protein S14 [K02954]
EB229_00080: 30S ribosomal protein S15 [K02956]
EB229_04925: 30S ribosomal protein S16 [K02959]
EB229_23655: 30S ribosomal protein S17 [K02961]
rpsR (EB229_27295): 30S ribosomal protein S18 [K02963]
EB229_23680: 30S ribosomal protein S19 [K02965]
EB229_34410: 30S ribosomal protein S20 [K02968]
rpsU (EB229_09565): 30S ribosomal protein S21 [K02970]
EB229_23765: 50S ribosomal protein L1 [K02863]
EB229_23685: 50S ribosomal protein L2 [K02886]
EB229_23700: 50S ribosomal protein L3 [K02906]
EB229_23695: 50S ribosomal protein L4 [K02926]
EB229_23640: 50S ribosomal protein L5 [K02931]
EB229_23625: 50S ribosomal protein L6 [K02933]
EB229_27300: 50S ribosomal protein L9 [K02939]
EB229_23760: 50S ribosomal protein L10 [K02864]
rplK (EB229_23770): 50S ribosomal protein L11 [K02867]
EB229_23755: 50S ribosomal protein L7/L12 [K02935]
EB229_25395: 50S ribosomal protein L13 [K02871]
EB229_23650: 50S ribosomal protein L14 [K02874]
EB229_23605: 50S ribosomal protein L15 [K02876]
EB229_23665: 50S ribosomal protein L16 [K02878]
EB229_23575: 50S ribosomal protein L17 [K02879]
EB229_23620: 50S ribosomal protein L18 [K02881]
EB229_05270: 50S ribosomal protein L19 [K02884]
EB229_02155: 50S ribosomal protein L20 [K02887]
EB229_06145: 50S ribosomal protein L21 [K02888]
EB229_23675: 50S ribosomal protein L22 [K02890]
EB229_23690: 50S ribosomal protein L23 [K02892]
EB229_23645: 50S ribosomal protein L24 [K02895]
EB229_11325: 50S ribosomal protein L25/general stress protein Ctc [K02897]
EB229_06150: 50S ribosomal protein L27 [K02899]
EB229_07985: 50S ribosomal protein L28 [K02902]
EB229_23660: 50S ribosomal protein L29 [K02904]
rpmD (EB229_23610): 50S ribosomal protein L30 [K02907]
EB229_06465: 50S ribosomal protein L31 [K02909]
EB229_07045: 50S ribosomal protein L32 [K02911]
rpmG (EB229_21385): 50S ribosomal protein L33 [K02913]
EB229_03280: 50S ribosomal protein L34 [K02914]
EB229_02150: 50S ribosomal protein L35 [K02916]
EB229_06920: 50S ribosomal protein L36 [K02919]

Name of this pathway: Ribosome - Mesorhizobium jarvisii
KEGG pathway mjr03010
Class: Genetic Information Processing > Translation
